Organism: Caballeronia temeraria. Proteins placed by automatic annotation (unreviewed entries).

Sub-pathway: L-alanine and anthranilate from L-kynurenine
Step 1 of 1: kynureninase (EC 3.7.1.3). Genes: kynU (AWB76_05092, A0A158C5E8)
  L-kynurenine + H2O = anthranilate + L-alanine + H(+) [RHEA:16813]
  3-hydroxy-L-kynurenine + H2O = 3-hydroxyanthranilate + L-alanine + H(+) [RHEA:25143]

Pathway: L-kynurenine degradation (amino-acid degradation) in Caballeronia temeraria.
